A KEGG organism pathway
Organism: Microbacterium aurugineum (Prokaryotes > Bacteria > Actinomycetota > Microbacterium)
Derived from the reference map by orthology, which does not show that the pathway is active here.

## Genes
  KV397_00235: exo-alpha-sialidase [K01186; EC 3.2.1.18]
  KV397_11960: beta-N-acetylhexosaminidase [K12373; EC 3.2.1.52]
  KV397_01070: alpha-mannosidase [K01191; EC 3.2.1.24]
  KV397_09120: alpha-L-fucosidase [K01206; EC 3.2.1.51]
  KV397_09155: alpha-L-fucosidase [K01206; EC 3.2.1.51]

This pathway is Other glycan degradation - Microbacterium aurugineum.
KEGG pathway maug00511
Class: Metabolism > Glycan biosynthesis and metabolism
